1-deoxy-D-xylulose 5-phosphate biosynthesis in Ornithobacterium rhinotracheale DSM 15997

Class: Metabolic intermediate biosynthesis. Proteins placed by automatic annotation (unreviewed entries).

Sub-pathway: 1-deoxy-D-xylulose 5-phosphate from D-glyceraldehyde 3-phosphate and pyruvate
Step 1 of 1: 1-deoxy-D-xylulose-5-phosphate synthase (EC 2.2.1.7). Genes: dxs (Ornrh_1763, I4A1T2)
  D-glyceraldehyde 3-phosphate + pyruvate + H(+) = 1-deoxy-D-xylulose 5-phosphate + CO2 [RHEA:12605]
